Proline degradation in Tsukamurella paurometabola DSM 20162

Genome GCF_000092225.1 (Actinomycetota); 2 of 2 orthologous groups present.

- AdhE, Succinate-semialdehyde dehydrogenase (COG1012; EC 1.2.1.16): TPAU_RS00590 (WP_013124824.1, 516 aa), TPAU_RS01875 (WP_013125069.1, 500 aa), TPAU_RS04165 (WP_013125518.1, 498 aa), TPAU_RS05515 (WP_013125773.1, 450 aa), TPAU_RS06560 (WP_245537894.1, 480 aa), TPAU_RS06865 (WP_013126033.1, 511 aa), TPAU_RS12795 (WP_013127180.1, 496 aa), TPAU_RS13975 (WP_013127405.1, 505 aa), TPAU_RS14435 (WP_013127494.1, 487 aa), TPAU_RS15360 (WP_013127670.1, 506 aa), TPAU_RS16670 (WP_013127921.1, 487 aa), TPAU_RS19060 (WP_245537811.1, 489 aa), TPAU_RS19750 (WP_013128519.1, 488 aa), TPAU_RS20295 (WP_013128618.1, 507 aa), TPAU_RS20570 (WP_013128669.1, 461 aa), TPAU_RS20935 (WP_013128745.1, 496 aa), TPAU_RS21135 (WP_041944532.1, 1132 aa)
- PutA, Proline dehydrogenase (COG0506; EC 1.5.5.2): TPAU_RS21135 (WP_041944532.1, 1132 aa)
